Organism: Clostridium tyrobutyricum DIVETGP. Proteins placed by automatic annotation (unreviewed entries).

Sub-pathway: glycine from L-serine
Step 1 of 1: glycine hydroxymethyltransferase (EC 2.1.2.1). Genes: glyA (CTDIVETGP_0114, W6N4K3)
  (6R)-5,10-methylene-5,6,7,8-tetrahydrofolate + glycine + H2O = (6S)-5,6,7,8-tetrahydrofolate + L-serine [RHEA:15481]

Pathway: glycine biosynthesis (amino-acid biosynthesis) in Clostridium tyrobutyricum DIVETGP.
